# Integrated stress response (ISR) signaling pathway - Natronobacterium gregoryi
KEGG pathway nge04156
Organism: Natronobacterium gregoryi (Prokaryotes > Archaea > Methanobacteriota > Natronobacterium)
Genes are placed on KEGG's reference pathway by orthology. The organism may not use every step.
Class: Cellular Processes > Cell growth and death

Genes:
Natgr_0791: translation initiation factor 2, alpha subunit (eIF-2alpha) [K03237]
Natgr_2755: translation initiation factor 2, beta subunit (eIF-2beta)/eIF-5 N-terminal domain protein [K03238]
Natgr_2313: translation initiation factor 2 subunit gamma [K03242]
Natgr_3633: translation initiation factor 2B subunit, eIF-2B alpha/beta/delta family [K03680]
Natgr_0796: tRNA-Met [K14230]
Natgr_1830: tRNA-Met [K14230]
Natgr_3772: tRNA-Met [K14230]
Natgr_3218: chaperone protein DnaK [K04043]
Natgr_0774: chaperonin GroEL [K04077; EC 5.6.1.7]
Natgr_1734: thermosome subunit [K04077; EC 5.6.1.7]
Natgr_2334: thermosome subunit [K04077; EC 5.6.1.7]
